MapMan bin: Cell wall organisation > pectin > homogalacturonan > biosynthesis > GAUT1:GAUT7 galacturonosyltransferase heterodimer > component GAUT7
Species: Glycine max
Database: MapMan bin assignment (MapMan store resource 533)
Identifier: 21.3.1.1.1.2
Parent bin: Cell wall organisation > pectin > homogalacturonan > biosynthesis > GAUT1:GAUT7 galacturonosyltransferase heterodimer

Genes assigned to this bin (2):
- LOC100795264 (probable galacturonosyltransferase 7)
- LOC100807309 (probable galacturonosyltransferase 7)
